One subsystem of ecModel (Yeast-Species-GEMs, ec_Tetrapisispora_blattae_GEM), a genome-scale metabolic model of Henningerozyma blattae: 96 reactions and 53 genes.

- 3-methyl-2-oxobutanoate + H+ -> CO2 + isobutyraldehyde in the cytoplasm. 3-methyl-2-oxobutanoate decarboxylase (EC 4.1.1.-, 4.1.1.1, 4.1.1.43, 4.1.1.74), encoded by PDC6 [YGR087C] or PDC1 [YLR044C] or PDC5 [YLR134W].
- H+ + isobutyraldehyde + NADPH -> isobutanol + NADP(+) in the cytoplasm. aldehyde dehydrogenase (isobutyl alcohol, NADP) (EC 1.1.1.2), encoded by ADH7 [I2GWF4_TETBL] or ADH6 [YMR318C].
- acetaldehyde + H2O + NADP(+) -> acetate + 2 H+ + NADPH in the cytoplasm. aldehyde dehydrogenase (acetaldehyde, NADP) (EC 1.2.1.4), encoded by ALD6 [YPL061W].
- acetate + ATP + CoA + 4.1708e-06 prot_I2H7P1 -> acetyl-CoA + AMP + diphosphate in the cytoplasm. acetyl-CoA synthetase (No1), encoded by ACS1 [I2H7P1_TETBL].
- H2O + indol-3-ylacetaldehyde + NADP(+) -> 2 H+ + indole-3-acetate + NADPH in the cytoplasm. aldehyde dehydrogenase (indole-3-acetaldehyde, NADP) (EC 1.2.1.4), encoded by ALD6 [YPL061W].
- H+ + isobutyraldehyde + NADH + 8.0515e-06 prot_I2H3Z8 -> isobutanol + NAD in the cytoplasm. aldehyde dehydrogenase (isobutyl alcohol, NAD) (No1), encoded by SFA1 [I2H3Z8_TETBL].
- (S)-3-methyl-2-oxopentanoate + H+ -> 2-methylbutanal + CO2 in the cytoplasm. 3-methyl-2-oxopentanoate decarboxylase (EC 4.1.1.-, 4.1.1.1, 4.1.1.43, 4.1.1.74), encoded by THI3 [I2H4Q9_TETBL] or PDC6 [YGR087C] or PDC1 [YLR044C] or PDC5 [YLR134W].
- 2-methylbutanal + H+ + NADPH -> 2-methylbutanol + NADP(+) in the cytoplasm. aldehyde dehydrogenase (2-methylbutanol, NADP) (EC 1.1.1.-, 1.1.1.2), encoded by ADH7 [I2GWF4_TETBL] or YPR1 [YDR368W] or ADH6 [YMR318C].
- 2-methylbutanal + H+ + NADH + 8.0515e-06 prot_I2H3Z8 -> 2-methylbutanol + NAD in the cytoplasm. aldehyde dehydrogenase (2-methylbutanol, NAD) (No1), encoded by SFA1 [I2H3Z8_TETBL].
- 4-methyl-2-oxopentanoate + H+ -> 3-methylbutanal + CO2 in the cytoplasm. 4-methyl-2-oxopentanoate decarboxylase (EC 4.1.1.-), encoded by THI3 [I2H4Q9_TETBL].
- 3-methylbutanal + H+ + NADPH -> isoamylol + NADP(+) in the cytoplasm. aldehyde dehydrogenase (isoamyl alcohol, NADP) (EC 1.1.1.2), encoded by ADH7 [I2GWF4_TETBL] or ADH6 [YMR318C].
- 3-methylbutanal + H+ + NADH + 8.0515e-06 prot_I2H3Z8 -> isoamylol + NAD in the cytoplasm. aldehyde dehydrogenase (isoamyl alcohol, NAD) (No1), encoded by SFA1 [I2H3Z8_TETBL].
- acetate + ATP + CoA -> acetyl-CoA + AMP + diphosphate in the nucleus. acetyl-CoA synthetase nuclear (EC 6.2.1.1), encoded by ACS2 [YLR153C].
- acetaldehyde + H+ + NADH -> ethanol + NAD in the mitochondrion. mitochondrial alcohol dehydrogenase (EC 1.1.1.1), encoded by ADH3 [I2H4U6_TETBL].
- 2-methylbutanal + H+ + NADH -> 2-methylbutanol + NAD in the mitochondrion. aldehyde dehydrogenase (2-methylbutanol, NAD) (EC 1.1.1.1), encoded by ADH3 [I2H4U6_TETBL].
- H+ + NADH + phenylacetaldehyde -> 2-phenylethanol + NAD in the mitochondrion. aldehyde dehydrogenase (2-phenylethanol, NAD) (EC 1.1.1.1), encoded by ADH3 [I2H4U6_TETBL].
- H+ + NADPH + phenylacetaldehyde -> 2-phenylethanol + NADP(+) in the cytoplasm. aldehyde dehydrogenase (2-phenylethanol, NADP) (EC 1.1.1.2), encoded by ADH7 [I2GWF4_TETBL] or ADH6 [YMR318C].
- 3-aminopropanal + H2O + NAD -> beta-alanine + 2 H+ + NADH in the cytoplasm. aldehyde dehydrogenase (3-aminopropanal, NAD) (EC 1.2.1.3), encoded by HFD1 [I2H8M2_TETBL] or ALD2 [YMR170C].
- acetaldehyde + H2O + NAD -> acetate + 2 H+ + NADH in the mitochondrion. aldehyde dehydrogenase (acetylaldehyde, NAD) (EC 1.2.1.5), encoded by ALD4 [YOR374W].
- acetate [mitochondrion] + ATP [mitochondrion] + CoA [mitochondrion] + 4.1708e-06 prot_I2H7P1 [cytoplasm] -> acetyl-CoA [mitochondrion] + AMP [mitochondrion] + diphosphate [mitochondrion]. acetyl-CoA synthetase (No1), encoded by ACS1 [I2H7P1_TETBL].
- acetaldehyde + H2O + NADP(+) -> acetate + 2 H+ + NADPH in the mitochondrion. aldehyde dehydrogenase (acetylaldehyde, NADP) (EC 1.2.1.5), encoded by ALD5 [I2H5S2_TETBL] or ALD4 [YOR374W].
- H2O + indol-3-ylacetaldehyde + NAD -> 2 H+ + indole-3-acetate + NADH in the mitochondrion. aldehyde dehydrogenase (indole-3-acetaldehyde, NAD) (EC 1.2.1.5), encoded by ALD4 [YOR374W].
- H2O + indol-3-ylacetaldehyde + NADP(+) -> 2 H+ + indole-3-acetate + NADPH in the mitochondrion. aldehyde dehydrogenase (indole-3-acetaldehyde, NADP) (EC 1.2.1.5), encoded by ALD5 [I2H5S2_TETBL] or ALD4 [YOR374W].
- 3-methylbutanal + H+ + NADH -> isoamylol + NAD in the mitochondrion. aldehyde dehydrogenase (isoamyl alcohol, NAD) (EC 1.1.1.1), encoded by ADH3 [I2H4U6_TETBL].
- H+ + isobutyraldehyde + NADH -> isobutanol + NAD in the mitochondrion. aldehyde dehydrogenase (isobutyl alcohol, NAD) (EC 1.1.1.1), encoded by ADH3 [I2H4U6_TETBL].
- H2O + NAD + phenylacetaldehyde -> 2 H+ + NADH + phenylacetic acid in the cytoplasm. aldehyde dehydrogenase (phenylacetaldehyde, NAD) (EC 1.2.1.3), encoded by ALD2 [YMR170C].
- H+ + indol-3-ylacetaldehyde + NADH -> NAD + tryptophol in the mitochondrion. aldehyde dehydrogenase (tryptophol, NAD) (EC 1.1.1.1), encoded by ADH3 [I2H4U6_TETBL].
- 4-aminobutanal + H2O + NAD -> gamma-aminobutyrate + 2 H+ + NADH in the mitochondrion. Aminobutyraldehyde dehydrogenase (EC 1.2.1.5), encoded by ALD4 [YOR374W].
- H+ + indole-3-pyruvate -> CO2 + indol-3-ylacetaldehyde in the cytoplasm. indole-3-pyruvate decarboxylase (EC 4.1.1.-, 4.1.1.1, 4.1.1.43, 4.1.1.74), encoded by PDC6 [YGR087C] or PDC1 [YLR044C] or PDC5 [YLR134W].
- H+ + indol-3-ylacetaldehyde + NADH + 8.0515e-06 prot_I2H3Z8 -> NAD + tryptophol in the cytoplasm. aldehyde dehydrogenase (tryptophol, NAD) (No1), encoded by SFA1 [I2H3Z8_TETBL].
- ATP + oxaloacetate -> ADP + CO2 + phosphoenolpyruvate in the cytoplasm. phosphoenolpyruvate carboxykinase (EC 4.1.1.49), encoded by PCK1 [I2H4C5_TETBL].
- H2O + phosphoenolpyruvate -> 2-phospho-D-glyceric acid in the cytoplasm. enolase (reversible) (EC 4.2.1.11), encoded by ERR2 [I2H4A9_TETBL] or ENO1 [YGR254W] or ENO2 [YHR174W] or ERR3 [YMR323W] or ERR1 [YOR393W].
- 2-phospho-D-glyceric acid -> H2O + phosphoenolpyruvate in the cytoplasm. enolase (EC 4.2.1.11), encoded by ERR2 [I2H4A9_TETBL] or ENO1 [YGR254W] or ENO2 [YHR174W] or ERR3 [YMR323W] or ERR1 [YOR393W].
- ADP + H+ + phosphoenolpyruvate + 1.1973e-06 prot_I2GVU3 -> ATP + pyruvate in the cytoplasm. pyruvate kinase (No1), encoded by PYK2 [I2GVU3_TETBL].
- H+ + pyruvate -> acetaldehyde + CO2 in the cytoplasm. pyruvate decarboxylase (EC 4.1.1.-, 4.1.1.1, 4.1.1.43, 4.1.1.74), encoded by PDC6 [YGR087C] or PDC1 [YLR044C] or PDC5 [YLR134W].
- 2 acetaldehyde -> (R)-acetoin in the cytoplasm. acetaldehyde condensation (EC 4.1.1.-, 4.1.1.1, 4.1.1.43, 4.1.1.74), encoded by PDC6 [YGR087C] or PDC1 [YLR044C] or PDC5 [YLR134W].
- acetaldehyde + H+ + pyruvate -> (R)-acetoin + CO2 in the cytoplasm. pyruvate decarboxylase (acetoin-forming) (EC 4.1.1.-, 4.1.1.1, 4.1.1.43, 4.1.1.74), encoded by PDC6 [YGR087C] or PDC1 [YLR044C] or PDC5 [YLR134W].
- acetaldehyde + H+ + NADH -> ethanol + NAD in the cytoplasm. alcohol dehydrogenase, (acetaldehyde to ethanol) (EC 1.1.1.1), encoded by ADH5 [YBR145W] or ADH1 [YOL086C].
- ethanol + NAD -> acetaldehyde + H+ + NADH in the cytoplasm. alcohol dehydrogenase (ethanol to acetaldehyde) (EC 1.1.1.1), encoded by ADH2 [YMR303C].
- acetaldehyde + H2O + NAD -> acetate + H+ + NADH in the cytoplasm. acetaldehyde dehydrogenase (EC 1.2.1.3), encoded by HFD1 [I2H8M2_TETBL] or ALD2 [YMR170C] or ALD5 [I2H5S2_TETBL] or ALD4 [YOR374W].
- 2-phospho-D-glyceric acid -> pmet_r_0893_REV in the cytoplasm. phosphoglycerate mutase (reversible) (arm), encoded by YOR283W [I2H2L0_TETBL] or GPM1 [I2H153_TETBL].
- 5.2411e-07 prot_I2H2L0 + pmet_r_0893_REV -> 3-phosphonato-D-glycerate(3-) in the cytoplasm. phosphoglycerate mutase (reversible) (No1), encoded by YOR283W [I2H2L0_TETBL].
- 3-phosphonato-D-glycerate(3-) -> pmet_r_0893 in the cytoplasm. phosphoglycerate mutase (arm), encoded by YOR283W [I2H2L0_TETBL] or GPM1 [I2H153_TETBL].
- pmet_r_0893 + 5.2411e-07 prot_I2H2L0 -> 2-phospho-D-glyceric acid in the cytoplasm. phosphoglycerate mutase (No1), encoded by YOR283W [I2H2L0_TETBL].
- 5.2411e-07 prot_I2H153 + pmet_r_0893 -> 2-phospho-D-glyceric acid in the cytoplasm. phosphoglycerate mutase (No2), encoded by GPM1 [I2H153_TETBL].
- 3-phosphonato-D-glycerate(3-) + ATP + 7.8468e-07 prot_I2H3I0 -> 1,3-bisphospho-D-glycerate + ADP in the cytoplasm. phosphoglycerate kinase (reversible) (No1), encoded by PGK1 [I2H3I0_TETBL].
- 1,3-bisphospho-D-glycerate + 5.2411e-07 prot_I2H153 -> 2,3-bisphospho-D-glyceric acid + H+ in the cytoplasm. diphosphoglyceromutase (No1), encoded by GPM1 [I2H153_TETBL].
- 2,3-bisphospho-D-glyceric acid + H+ + 5.2411e-07 prot_I2H153 -> 1,3-bisphospho-D-glycerate in the cytoplasm. diphosphoglyceromutase (reversible) (No1), encoded by GPM1 [I2H153_TETBL].
- 1,3-bisphospho-D-glycerate + ADP + 2.8842e-07 prot_I2H3I0 -> 3-phosphonato-D-glycerate(3-) + ATP in the cytoplasm. phosphoglycerate kinase (No1), encoded by PGK1 [I2H3I0_TETBL].
- 1,3-bisphospho-D-glycerate + H+ + NADH + 3.7742e-06 prot_I2H827 -> glyceraldehyde 3-phosphate + NAD + phosphate in the cytoplasm. glyceraldehyde-3-phosphate dehydrogenase (reversible) (No1), no gene assigned.
- glyceraldehyde 3-phosphate + NAD + phosphate + 9.5785e-06 prot_I2H827 -> 1,3-bisphospho-D-glycerate + H+ + NADH in the cytoplasm. glyceraldehyde-3-phosphate dehydrogenase (No1), no gene assigned.
- dihydroxyacetone phosphate + glyceraldehyde 3-phosphate + 0.13889 prot_I2H850 -> D-fructose 1,6-bisphosphate in the cytoplasm. fructose-bisphosphate aldolase (reversible) (No1), encoded by FBA1 [I2H850_TETBL].
- D-fructose 1,6-bisphosphate + H2O -> D-fructose 6-phosphate + phosphate in the cytoplasm. fructose-bisphosphatase (EC 3.1.3.11), encoded by FBP1 [I2GWV2_TETBL].
- ATP + D-fructose 6-phosphate + 7.7809e-07 prot_I2GZ51 -> ADP + D-fructose 1,6-bisphosphate + H+ in the cytoplasm. phosphofructokinase (No1), encoded by PFK1 [I2GZ51_TETBL].
- D-fructose 1,6-bisphosphate + 4.3066e-06 prot_I2H850 -> dihydroxyacetone phosphate + glyceraldehyde 3-phosphate in the cytoplasm. fructose-bisphosphate aldolase (No1), encoded by FBA1 [I2H850_TETBL].
- dihydroxyacetone phosphate + 5.5556e-07 prot_I2H910 -> glyceraldehyde 3-phosphate in the cytoplasm. triose-phosphate isomerase (No1), encoded by TPI1 [I2H910_TETBL].
- glyceraldehyde 3-phosphate + 1.6633e-08 prot_I2H910 -> dihydroxyacetone phosphate in the cytoplasm. triose-phosphate isomerase (reversible) (No1), encoded by TPI1 [I2H910_TETBL].
- D-glyceraldehyde + dihydroxyacetone phosphate + 0.13889 prot_I2H850 -> D-fructose 1-phosphate in the cytoplasm. D-fructose 1-phosphate D-glyceraldehyde-3-phosphate-lyase (reversible) (No1), encoded by FBA1 [I2H850_TETBL].
- D-fructose 1-phosphate + 4.5687e-05 prot_I2H850 -> D-glyceraldehyde + dihydroxyacetone phosphate in the cytoplasm. D-fructose 1-phosphate D-glyceraldehyde-3-phosphate-lyase (No1), encoded by FBA1 [I2H850_TETBL].
- D-erythrose 4-phosphate + dihydroxyacetone phosphate + 0.13889 prot_I2H850 -> sedoheptulose 1,7-bisphosphate in the cytoplasm. sedoheptulose 1,7-bisphosphate D-glyceraldehyde-3-phosphate-lyase (reversible) (No1), encoded by FBA1 [I2H850_TETBL].
- sedoheptulose 1,7-bisphosphate -> phosphate + sedoheptulose 7-phosphate in the cytoplasm. sedoheptulose bisphosphatase (EC 3.1.3.37), encoded by SHB17 [I2GZD7_TETBL].
- ATP + sedoheptulose 7-phosphate + 7.7809e-07 prot_I2GZ51 -> ADP + H+ + sedoheptulose 1,7-bisphosphate in the cytoplasm. phosphofructokinase (s7p) (No1), encoded by PFK1 [I2GZ51_TETBL].
- sedoheptulose 1,7-bisphosphate + 0.092593 prot_I2H850 -> D-erythrose 4-phosphate + dihydroxyacetone phosphate in the cytoplasm. sedoheptulose 1,7-bisphosphate D-glyceraldehyde-3-phosphate-lyase (No1), encoded by FBA1 [I2H850_TETBL].
- D-fructose 6-phosphate + 4.2735e-07 prot_I2H8E4 -> D-glucose 6-phosphate in the cytoplasm. glucose-6-phosphate isomerase (reversible) (No1), encoded by PGI1 [I2H8E4_TETBL].
- D-glucose 6-phosphate -> D-glucose 1-phosphate in the cytoplasm. phosphoglucomutase (EC 5.4.2.2), encoded by PGM2 [YMR105C] or PGM1 [I2H014_TETBL].
- D-glucose 1-phosphate -> D-glucose 6-phosphate in the cytoplasm. phosphoglucomutase (reversible) (EC 5.4.2.2), encoded by PGM2 [YMR105C] or PGM1 [I2H014_TETBL].
- D-glucose 6-phosphate + 2.7778e-07 prot_I2H8E4 -> D-fructose 6-phosphate in the cytoplasm. glucose-6-phosphate isomerase (No1), encoded by PGI1 [I2H8E4_TETBL].
- 5.2411e-07 prot_I2H153 + pmet_r_0893_REV -> 3-phosphonato-D-glycerate(3-) in the cytoplasm. phosphoglycerate mutase (reversible) (No2), encoded by GPM1 [I2H153_TETBL].
- H+ + NADH + phenylacetaldehyde + 8.0515e-06 prot_I2H3Z8 -> 2-phenylethanol + NAD in the cytoplasm. aldehyde dehydrogenase (2-phenylethanol, NAD) (No1), encoded by SFA1 [I2H3Z8_TETBL].
- formaldehyde + glutathione + NAD + 3.1458e-06 prot_I2H3Z8 -> H+ + NADH + S-formylglutathione in the cytoplasm. formaldehyde dehydrogenase (No1), encoded by SFA1 [I2H3Z8_TETBL].
- L-glycine [mitochondrion] + NAD [mitochondrion] + THF [mitochondrion] + 3.0899e-07 prot_I2H308 [cytoplasm] + 3.0899e-07 prot_I2H426 [cytoplasm] + 3.0899e-07 prot_I2H6V4 [cytoplasm] + 3.0899e-07 prot_I2H784 [cytoplasm] -> 5,10-methylenetetrahydrofolate [mitochondrion] + ammonium [mitochondrion] + CO2 [mitochondrion] + NADH [mitochondrion]. glycine cleavage system (No1), encoded by GCV3 [I2H426_TETBL] and GCV1 [I2H784_TETBL] and LPD1 [I2H308_TETBL] and GCV2 [I2H6V4_TETBL].
- ATP + D-fructose -> pmet_r_0533 in the cytoplasm. hexokinase (D-fructose:ATP) (arm), encoded by YLR446W [I2GZA4_TETBL] or HXK1 [YFR053C] or HXK2 [I2H3X2_TETBL].
- pmet_r_0533 + 4.9781e-06 prot_I2GZA4 -> ADP + D-fructose 6-phosphate + H+ in the cytoplasm. hexokinase (D-fructose:ATP) (No1), encoded by YLR446W [I2GZA4_TETBL].
- pmet_r_0533 + 4.9781e-06 prot_I2H3X2 -> ADP + D-fructose 6-phosphate + H+ in the cytoplasm. hexokinase (D-fructose:ATP) (No2), encoded by HXK2 [I2H3X2_TETBL].
- ATP + D-glucose -> pmet_r_0534 in the cytoplasm. hexokinase (D-glucose:ATP) (arm), encoded by YLR446W [I2GZA4_TETBL] or GLK1 [YCL040W] or HXK1 [YFR053C] or HXK2 [I2H3X2_TETBL].
- 4.9781e-06 prot_I2GZA4 + pmet_r_0534 -> ADP + D-glucose 6-phosphate + H+ in the cytoplasm. hexokinase (D-glucose:ATP) (No1), encoded by YLR446W [I2GZA4_TETBL].
- 4.9781e-06 prot_I2H3X2 + pmet_r_0534 -> ADP + D-glucose 6-phosphate + H+ in the cytoplasm. hexokinase (D-glucose:ATP) (No2), no gene assigned.
- ATP + D-mannose -> pmet_r_0535 in the cytoplasm. hexokinase (D-mannose:ATP) (arm), encoded by YLR446W [I2GZA4_TETBL] or HXK1 [YFR053C] or HXK2 [I2H3X2_TETBL].
- 4.9781e-06 prot_I2GZA4 + pmet_r_0535 -> ADP + D-mannose 6-phosphate + H+ in the cytoplasm. hexokinase (D-mannose:ATP) (No1), encoded by YLR446W [I2GZA4_TETBL].
- 4.9781e-06 prot_I2H3X2 + pmet_r_0535 -> ADP + D-mannose 6-phosphate + H+ in the cytoplasm. hexokinase (D-mannose:ATP) (No2), encoded by HXK2 [I2H3X2_TETBL].
- CoA [mitochondrion] + NAD [mitochondrion] + pyruvate [mitochondrion] + 3.9739e-06 prot_I2H308 [cytoplasm] + 3.9739e-06 prot_I2GXC8 [cytoplasm] + 3.9739e-06 prot_I2GZN5 [cytoplasm] + 3.9739e-06 prot_I2H6C2 [cytoplasm] + 3.9739e-06 prot_I2H752 [cytoplasm] -> acetyl-CoA [mitochondrion] + CO2 [mitochondrion] + NADH [mitochondrion]. pyruvate dehydrogenase (No1), encoded by PDB1 [I2GXC8_TETBL] and PDA1 [I2H6C2_TETBL] and LPD1 [I2H308_TETBL] and PDX1 [I2GZN5_TETBL] and LAT1 [I2H752_TETBL].
- 5,10-methenyl-THF [mitochondrion] + H2O [mitochondrion] + 3.0899e-07 prot_I2H308 [cytoplasm] + 3.0899e-07 prot_I2H426 [cytoplasm] + 3.0899e-07 prot_I2H6V4 [cytoplasm] + 3.0899e-07 prot_I2H784 [cytoplasm] -> 5-formyltetrahydrofolic acid [mitochondrion] + H+ [mitochondrion]. tetrahydrofolate aminomethyltransferase (No1), encoded by GCV3 [I2H426_TETBL] and GCV1 [I2H784_TETBL] and LPD1 [I2H308_TETBL] and GCV2 [I2H6V4_TETBL].
- alpha-D-ribose 1-phosphate(2-) -> ribose-5-phosphate in the cytoplasm. phosphopentomutase (EC 5.4.2.2, 5.4.2.7), encoded by PGM1 [I2H014_TETBL] or PGM2 [YMR105C] or PRM15 [I2GYG4_TETBL].
- ribose-5-phosphate -> alpha-D-ribose 1-phosphate(2-) in the cytoplasm. phosphopentomutase (reversible) (EC 5.4.2.2, 5.4.2.7), encoded by PGM1 [I2H014_TETBL] or PGM2 [YMR105C] or PRM15 [I2GYG4_TETBL].
- UDP-D-glucose -> UDP-D-galactose in the cytoplasm. UDPglucose 4-epimerase (EC 5.1.3.2, 5.1.3.3), encoded by GAL10 [I2H8Y0_TETBL].
- UDP-D-galactose -> UDP-D-glucose in the cytoplasm. UDPglucose 4-epimerase (reversible) (EC 5.1.3.2, 5.1.3.3), encoded by GAL10 [I2H8Y0_TETBL].
- H+ [mitochondrion] + L-glycine [mitochondrion] + lipoamide [mitochondrion] + 4.2801e-07 prot_I2H308 [cytoplasm] + 4.2801e-07 prot_I2H426 [cytoplasm] + 4.2801e-07 prot_I2H6V4 [cytoplasm] + 4.2801e-07 prot_I2H784 [cytoplasm] -> CO2 [mitochondrion] + S(8)-aminomethyldihydrolipoamide [mitochondrion]. glycine-cleavage complex (lipoamide) (No1), encoded by GCV3 [I2H426_TETBL] and GCV1 [I2H784_TETBL] and LPD1 [I2H308_TETBL] and GCV2 [I2H6V4_TETBL].
- S(8)-aminomethyldihydrolipoamide [mitochondrion] + THF [mitochondrion] + 3.0899e-07 prot_I2H308 [cytoplasm] + 3.0899e-07 prot_I2H426 [cytoplasm] + 3.0899e-07 prot_I2H6V4 [cytoplasm] + 3.0899e-07 prot_I2H784 [cytoplasm] -> 5,10-methylenetetrahydrofolate [mitochondrion] + ammonium [mitochondrion] + dihydrolipoamide [mitochondrion]. glycine-cleavage system (lipoamide) (No1), encoded by GCV3 [I2H426_TETBL] and GCV1 [I2H784_TETBL] and LPD1 [I2H308_TETBL] and GCV2 [I2H6V4_TETBL].
- dihydrolipoamide + NAD -> pmet_r_0505 in the mitochondrion. glycine-cleavage complex (lipoamide) (arm), encoded by (GCV3 [I2H426_TETBL] and GCV1 [I2H784_TETBL] and LPD1 [I2H308_TETBL] and GCV2 [I2H6V4_TETBL]) or (KGD2 [I2H7R0_TETBL] and LPD1 [I2H308_TETBL] and KGD1 [I2H4X9_TETBL]).
- 3.0899e-07 prot_I2H308 [cytoplasm] + 3.0899e-07 prot_I2H426 [cytoplasm] + 3.0899e-07 prot_I2H6V4 [cytoplasm] + 3.0899e-07 prot_I2H784 [cytoplasm] + pmet_r_0505 [mitochondrion] -> H+ [mitochondrion] + lipoamide [mitochondrion] + NADH [mitochondrion]. glycine-cleavage complex (lipoamide) (No1), encoded by GCV3 [I2H426_TETBL] and GCV1 [I2H784_TETBL] and LPD1 [I2H308_TETBL] and GCV2 [I2H6V4_TETBL].
- 2-oxoglutarate [mitochondrion] + H+ [mitochondrion] + lipoamide [mitochondrion] + 4.2801e-07 prot_I2H308 [cytoplasm] + 4.2801e-07 prot_I2H4X9 [cytoplasm] + 4.2801e-07 prot_I2H7R0 [cytoplasm] -> CO2 [mitochondrion] + S(8)-succinyldihydrolipoamide [mitochondrion]. oxoglutarate dehydrogenase (lipoamide) (No1), encoded by KGD2 [I2H7R0_TETBL] and LPD1 [I2H308_TETBL] and KGD1 [I2H4X9_TETBL].
- CoA [mitochondrion] + S(8)-succinyldihydrolipoamide [mitochondrion] + 3.0899e-07 prot_I2H308 [cytoplasm] + 3.0899e-07 prot_I2H4X9 [cytoplasm] + 3.0899e-07 prot_I2H7R0 [cytoplasm] -> dihydrolipoamide [mitochondrion] + succinyl-CoA [mitochondrion]. oxoglutarate dehydrogenase (dihydrolipoamide S-succinyltransferase) (No1), encoded by KGD2 [I2H7R0_TETBL] and LPD1 [I2H308_TETBL] and KGD1 [I2H4X9_TETBL].
- 3.0899e-07 prot_I2H308 [cytoplasm] + pmet_r_0505 [mitochondrion] + 3.0899e-07 prot_I2H4X9 [cytoplasm] + 3.0899e-07 prot_I2H7R0 [cytoplasm] -> H+ [mitochondrion] + lipoamide [mitochondrion] + NADH [mitochondrion]. glycine-cleavage complex (lipoamide) (No2), encoded by KGD2 [I2H7R0_TETBL] and LPD1 [I2H308_TETBL] and KGD1 [I2H4X9_TETBL].
- H+ [mitochondrion] + L-glycine [mitochondrion] + lipoylprotein [mitochondrion] + 3.0899e-07 prot_I2H308 [cytoplasm] + 3.0899e-07 prot_I2H426 [cytoplasm] + 3.0899e-07 prot_I2H6V4 [cytoplasm] + 3.0899e-07 prot_I2H784 [cytoplasm] -> CO2 [mitochondrion] + S(8)-aminomethyldihydrolipoylprotein [mitochondrion]. glycine-cleavage complex (lipoylprotein) (No1), encoded by GCV3 [I2H426_TETBL] and GCV1 [I2H784_TETBL] and LPD1 [I2H308_TETBL] and GCV2 [I2H6V4_TETBL].
- S(8)-aminomethyldihydrolipoylprotein [mitochondrion] + THF [mitochondrion] + 3.0899e-07 prot_I2H308 [cytoplasm] + 3.0899e-07 prot_I2H426 [cytoplasm] + 3.0899e-07 prot_I2H6V4 [cytoplasm] + 3.0899e-07 prot_I2H784 [cytoplasm] -> 5,10-methylenetetrahydrofolate [mitochondrion] + ammonium [mitochondrion] + dihydrolipoylprotein [mitochondrion]. glycine-cleavage complex (lipoylprotein) (No1), encoded by GCV3 [I2H426_TETBL] and GCV1 [I2H784_TETBL] and LPD1 [I2H308_TETBL] and GCV2 [I2H6V4_TETBL].
- dihydrolipoylprotein [mitochondrion] + NAD [mitochondrion] + 3.0899e-07 prot_I2H308 [cytoplasm] + 3.0899e-07 prot_I2H426 [cytoplasm] + 3.0899e-07 prot_I2H6V4 [cytoplasm] + 3.0899e-07 prot_I2H784 [cytoplasm] -> H+ [mitochondrion] + lipoylprotein [mitochondrion] + NADH [mitochondrion]. glycine-cleavage complex (lipoylprotein) (No1), encoded by GCV3 [I2H426_TETBL] and GCV1 [I2H784_TETBL] and LPD1 [I2H308_TETBL] and GCV2 [I2H6V4_TETBL].

Subsystem: Gluconeogenesis